L-glutamate biosynthesis via GLT pathway in Wickerhamiella sorbophila

Class: Amino-acid biosynthesis. Proteins placed by automatic annotation (unreviewed entries).

Sub-pathway: L-glutamate from 2-oxoglutarate and L-glutamine (NAD(+) route)
Step 1 of 1: glutamate synthase (NADH) (EC 1.4.1.14). Genes: B9G98_00116 (A0A2T0FBX2)
  2 L-glutamate + NAD(+) = L-glutamine + 2-oxoglutarate + NADH + H(+) [RHEA:13753]
